Organism: Pseudomonas floridensis. Proteins placed by automatic annotation (unreviewed entries).

Sub-pathway: pyridoxal 5'-phosphate from pyridoxal
Step 1 of 1: pyridoxal kinase (EC 2.7.1.35). Genes: pdxY (BZK31_06380, A0A1X0NA33)
  pyridoxal + ATP = pyridoxal 5'-phosphate + ADP + H(+) [RHEA:10224]

Sub-pathway: pyridoxal 5'-phosphate from pyridoxine 5'-phosphate
Step 1 of 1: pyridoxal 5'-phosphate synthase (EC 1.4.3.5). Genes: pdxH (BZK31_18245, A0A1X0N2P3)
  pyridoxine 5'-phosphate + O2 = pyridoxal 5'-phosphate + H2O2 [RHEA:15149]
  pyridoxamine 5'-phosphate + O2 + H2O = pyridoxal 5'-phosphate + H2O2 + NH4(+) [RHEA:15817]

Pathway: pyridoxal 5'-phosphate salvage (cofactor metabolism) in Pseudomonas floridensis.
